One subsystem of EMBL GEMs Stenotrophomonas koreensis DSM 17805, a genome-scale metabolic model of Stenotrophomonas koreensis DSM 17805: 6 reactions and 4 genes.
The model file names no subsystems; reactions are grouped by the subsystem or pathway that their identifiers have in BiGG, VMH, KEGG or MetaCyc, so a group may be only a fragment of its pathway.

- CoA + H2O -> 2 H+ + Pantetheine 4'-phosphate + Adenosine 3',5'-bisphosphate in the cytosol. Acyl Carrier Protein Synthase (EC 3.6.1.-), encoded by WP_083488217.1.
- 4-Amino-5-hydroxymethyl-2-methylpyrimidine + CTP -> 4-Amino-2-methyl-5-phosphomethylpyrimidine + CDP + H+ in the cytosol. Hydroxymethylpyrimidine kinase (CTP), encoded by WP_057664057.1.
- 4-Amino-5-hydroxymethyl-2-methylpyrimidine + UTP -> 4-Amino-2-methyl-5-phosphomethylpyrimidine + H+ + UDP in the cytosol. Hydroxymethylpyrimidine kinase (UTP), encoded by WP_057664057.1.
- 4-Amino-5-hydroxymethyl-2-methylpyrimidine + GTP -> 4-Amino-2-methyl-5-phosphomethylpyrimidine + GDP + H+ in the cytosol. Hydroxymethylpyrimidine kinase (GTP), encoded by WP_057664057.1.
- 2-C-methyl-D-erythritol 2,4-cyclodiphosphate + H+ + Ferredoxin (reduced form 4:2) -> 1-hydroxy-2-methyl-2-(E)-butenyl 4-diphosphate + H2O + Ferredoxin (oxidized form 4:2) in the cytosol. 2C-methyl-D-erythritol 2,4 cyclodiphosphate dehydratase, encoded by WP_057664108.1.
- D-4'-Phosphopantothenate + CTP + L-Cysteine -> N-((R)-4-Phosphopantothenoyl)-L-cysteine + CDP + H+ + Phosphate in the cytosol. Phosphopantothenate-cysteine ligase (EC 6.3.2.5), encoded by WP_057666241.1.

Genes: WP_083488217.1, WP_057664057.1, WP_057664108.1, WP_057666241.1

Subsystem: Vitamins and Cofactor Biosynthesis